Organism: Populus trichocarpa
Source: MapMan bin assignment (PLAZA 5.0)

Component c1 (2):
LOC18098129, LOC7460052

Peptidase component MPP heterodimer (5):
- LOC18102369 (mitochondrial-processing peptidase subunit alpha)
- LOC7469074 (mitochondrial-processing peptidase subunit alpha)
- LOC7475107 (mitochondrial-processing peptidase subunit alpha)
- LOC7480598 (probable mitochondrial-processing peptidase subunit beta, mitochondrial)
- LOC7484568 (probable mitochondrial-processing peptidase subunit beta, mitochondrial)

Rieske iron-sulphur component UCR1 (2):
- LOC7481176 (cytochrome b-c1 complex subunit Rieske-4, mitochondrial)
- LOC7482824 (cytochrome b-c1 complex subunit Rieske-4, mitochondrial)

Component QCR6 (3):
- LOC7466249 (cytochrome b-c1 complex subunit 6-1, mitochondrial)
- LOC7467824 (cytochrome b-c1 complex subunit 6-1, mitochondrial)
- LOC7469215 (cytochrome b-c1 complex subunit 6-1, mitochondrial)

Component QCR7 (2):
LOC7462974, LOC7495757

Component QCR8 (2):
- LOC7494651 (cytochrome b-c1 complex subunit 8)
- LOC18104698 (cytochrome b-c1 complex subunit 8)

Component QCR9 (2):
- LOC18097992 (cytochrome b-c1 complex subunit 9, mitochondrial)
- LOC7478616 (cytochrome b-c1 complex subunit 9-like)

Component QCR10 (1):
Potri.019G059500

MapMan bin: Cellular respiration > oxidative phosphorylation > cytochrome c reductase complex
Identifier: 2.4.3
Parent bin: Cellular respiration > oxidative phosphorylation
Child terms with annotated genes: Cellular respiration > oxidative phosphorylation > cytochrome c reductase complex > component cytochrome c1 (2); Cellular respiration > oxidative phosphorylation > cytochrome c reductase complex > peptidase component MPP heterodimer (5); Cellular respiration > oxidative phosphorylation > cytochrome c reductase complex > Rieske iron-sulphur component UCR1 (2); Cellular respiration > oxidative phosphorylation > cytochrome c reductase complex > component QCR6 (3); Cellular respiration > oxidative phosphorylation > cytochrome c reductase complex > component QCR7 (2); Cellular respiration > oxidative phosphorylation > cytochrome c reductase complex > component QCR8 (2); Cellular respiration > oxidative phosphorylation > cytochrome c reductase complex > component QCR9 (2); Cellular respiration > oxidative phosphorylation > cytochrome c reductase complex > component QCR10 (1)
